Terpenoid backbone biosynthesis in Bacteroides fragilis str DS 208
Subsystem of AGORA2 Bacteroides fragilis str DS 208, a genome-scale metabolic model of Bacteroides fragilis str DS 208, version 2.01. It holds 12 reactions and 8 genes.

1. 1-deoxy-D-xylulose 5-phosphate synthase (DXPS), EC 4.1.3.37
   Glyceraldehyde 3-phosphate + H+ + Pyruvate -> CO2 + 1-deoxy-D-xylulose 5-phosphate  (cytosol)
   Genes: M072_RS16595 or M072_RS02470

2. 1-deoxy-D-xylulose reductoisomerase, reversible (DXPRIr), EC 1.1.1.267
   1-deoxy-D-xylulose 5-phosphate + H+ + NADPH <-> 2-C-methyl-D-erythritol 4-phosphate + NADP+  (cytosol)
   Genes: M072_RS05170

3. 2-C-methyl-D-erythritol 4-phosphate cytidylyltransferase (MEPCT), EC 2.7.7.60
   2-C-methyl-D-erythritol 4-phosphate + CTP + H+ -> 4-(cytidine 5-diphospho)-2-C-methyl-D-erythritol + Diphosphate  (cytosol)
   Genes: M072_RS04085

4. 4-(cytidine 5-diphospho)-2-C-methyl-D-erythritol kinase (CDPMEK), EC 2.7.1.148
   4-(cytidine 5-diphospho)-2-C-methyl-D-erythritol + ATP -> 2-phospho-4-(cytidine 5-diphospho)-2-C-methyl-D-erythritol + ADP + H+  (cytosol)
   Genes: M072_RS09700

5. 2-C-methyl-D-erythritol 2,4-cyclodiphosphate synthase (MECDPS), EC 4.6.1.12
   2-phospho-4-(cytidine 5-diphospho)-2-C-methyl-D-erythritol -> 2-C-methyl-D-erythritol 2,4-cyclodiphosphate + CMP  (cytosol)
   Genes: M072_RS03870

6. 2C-methyl-D-erythritol 2,4 cyclodiphosphate dehydratase (MECDPDH2), EC 1.17.7.1
   2-C-methyl-D-erythritol 2,4-cyclodiphosphate + NADH -> 1-hydroxy-2-methyl-2-(E)-butenyl 4-diphosphate + H2O + NAD+  (cytosol)
   Genes: M072_RS02185

7. 1-hydroxy-2-methyl-2-(E)-butenyl 4-diphosphate reductase (dmpp) (DMPPS), EC 1.17.1.2
   1-hydroxy-2-methyl-2-(E)-butenyl 4-diphosphate + H+ + NADH -> Dimethylallyl diphosphate + H2O + NAD+  (cytosol)
   Genes: M072_RS04930

8. 4-hydroxy-3-methylbut-2-enyl diphosphate reductase (NADP), reversible (DMPPS2r), EC 1.17.1.2
   1-hydroxy-2-methyl-2-(E)-butenyl 4-diphosphate + H+ + NADPH <-> Dimethylallyl diphosphate + H2O + NADP+  (cytosol)
   Genes: M072_RS04930

9. 1-hydroxy-2-methyl-2-(E)-butenyl 4-diphosphate reductase (ipdp) (IPDPS), EC 1.17.1.2
   1-hydroxy-2-methyl-2-(E)-butenyl 4-diphosphate + H+ + NADH -> H2O + Isopentenyl diphosphate + NAD+  (cytosol)
   Genes: M072_RS04930

10. all-trans-Heptaprenyltransferase (HETT), EC 2.5.1.90
   all-trans-Heptaprenyl diphosphate + Isopentenyl diphosphate -> all-trans-Octaprenyl diphosphate + Diphosphate  (cytosol)

11. prenyl transferase (PREN), EC 2.5.1.30
   Farnesyl diphosphate + 4 Isopentenyl diphosphate -> all-trans-Heptaprenyl diphosphate + 4 Diphosphate  (cytosol)

12. isopentenyl-diphosphateNAD(P)+ oxidoreductase (IPDPS2), EC 1.17.1.2
   1-hydroxy-2-methyl-2-(E)-butenyl 4-diphosphate + H+ + NADPH -> H2O + Isopentenyl diphosphate + NADP+  (cytosol)
   Genes: M072_RS04930

Genes: M072_RS09700, M072_RS04930, M072_RS05170, M072_RS16595, M072_RS02470, M072_RS02185, M072_RS03870, M072_RS04085